A KEGG organism pathway
Organism: Calditerrivibrio nitroreducens (Prokaryotes > Bacteria > Deferribacterota > Calditerrivibrio)
Projected from a reference pathway through KEGG orthologs, so not all of it need apply to this organism.

## Genes
* Calni_0147: Heat shock protein Hsp90 [K04079]
* Calni_R0026: tRNA-Met [K14230]
* Calni_R0035: tRNA-Met [K14230]
* Calni_R0036: tRNA-Met [K14230]
* Calni_0252: chaperone protein DnaK [K04043]
* Calni_2032: chaperonin GroEL [K04077; EC 5.6.1.7]

Name of this pathway: Integrated stress response (ISR) signaling pathway - Calditerrivibrio nitroreducens
KEGG pathway cni04156
Class: Cellular Processes > Cell growth and death
